Clusters of the STRING functional association network
Organism: Corchorus capsularis
Each line gives the genes, then the name.

CCACVL1_30705, CCACVL1_30157, CCACVL1_28986, CCACVL1_28498, CCACVL1_28370, CCACVL1_27541, CCACVL1_26963, CCACVL1_26624, CCACVL1_26241, CCACVL1_26243, CCACVL1_25258, CCACVL1_25185, CCACVL1_25058, CCACVL1_24237, CCACVL1_24044, CCACVL1_23928, CCACVL1_23921, CCACVL1_23461, CCACVL1_23112, CCACVL1_22532, CCACVL1_21809, CCACVL1_21271, CCACVL1_20953, CCACVL1_20850, CCACVL1_20372, CCACVL1_20339, CCACVL1_19413, CCACVL1_19095, CCACVL1_16851, CCACVL1_16673, CCACVL1_16375, CCACVL1_15373, CCACVL1_15371, CCACVL1_14153, CCACVL1_13634, CCACVL1_13265, CCACVL1_12564, CCACVL1_11776, CCACVL1_11366, CCACVL1_11304, CCACVL1_10747, CCACVL1_10547, CCACVL1_10183, CCACVL1_09497, CCACVL1_09468, CCACVL1_07970, CCACVL1_06787, CCACVL1_06456, CCACVL1_06411, CCACVL1_06281, CCACVL1_05162, CCACVL1_04629, CCACVL1_04460, CCACVL1_03960, CCACVL1_00338 -> Mixed, incl. Regulation of actin dynamics for phagocytic cup formation, and Regulation of actin filament length
CCACVL1_30705, CCACVL1_30157, CCACVL1_28986, CCACVL1_28370, CCACVL1_26963, CCACVL1_26624, CCACVL1_25258, CCACVL1_25185, CCACVL1_24237, CCACVL1_24044, CCACVL1_23928, CCACVL1_23921, CCACVL1_23461, CCACVL1_21809, CCACVL1_21271, CCACVL1_20953, CCACVL1_20372, CCACVL1_20339, CCACVL1_19413, CCACVL1_19095, CCACVL1_16851, CCACVL1_16673, CCACVL1_16375, CCACVL1_13634, CCACVL1_12564, CCACVL1_11776, CCACVL1_11304, CCACVL1_10747, CCACVL1_10547, CCACVL1_10183, CCACVL1_09497, CCACVL1_09468, CCACVL1_07970, CCACVL1_06787, CCACVL1_06456, CCACVL1_06281, CCACVL1_05162, CCACVL1_04629, CCACVL1_04460, CCACVL1_03960 -> Regulation of actin dynamics for phagocytic cup formation, and Regulation of actin filament length
CCACVL1_30157, CCACVL1_28986, CCACVL1_25258, CCACVL1_25185, CCACVL1_24237, CCACVL1_24044, CCACVL1_21271, CCACVL1_20953, CCACVL1_20372, CCACVL1_20339, CCACVL1_19095, CCACVL1_16851, CCACVL1_16673, CCACVL1_13634, CCACVL1_12564, CCACVL1_11776, CCACVL1_11304, CCACVL1_10547, CCACVL1_09497, CCACVL1_07970, CCACVL1_06456, CCACVL1_06281, CCACVL1_05162, CCACVL1_04629, CCACVL1_03960 -> Actin cytoskeleton, and Actin family
CCACVL1_30157, CCACVL1_28986, CCACVL1_25185, CCACVL1_24237, CCACVL1_24044, CCACVL1_20953, CCACVL1_20339, CCACVL1_19095, CCACVL1_16851, CCACVL1_16673, CCACVL1_12564, CCACVL1_11776, CCACVL1_11304, CCACVL1_10547, CCACVL1_09497, CCACVL1_07970, CCACVL1_06456, CCACVL1_06281, CCACVL1_05162, CCACVL1_04629 -> Mixed, incl. Regulation of actin filament depolymerization, and Actin family
CCACVL1_30157, CCACVL1_28986, CCACVL1_24237, CCACVL1_24044, CCACVL1_19095, CCACVL1_16851, CCACVL1_12564, CCACVL1_10547, CCACVL1_09497, CCACVL1_07970, CCACVL1_06456, CCACVL1_06281, CCACVL1_04629 -> Mixed, incl. Regulation of actin filament depolymerization, and UDP-arabinopyranose mutase activity
CCACVL1_24237, CCACVL1_24044, CCACVL1_09497, CCACVL1_07970, CCACVL1_06456 -> Actin capping, and Positive regulation of actin filament depolymerization
CCACVL1_17497, CCACVL1_15056, CCACVL1_11654, CCACVL1_05682, CCACVL1_02150 -> Mitochondrial small ribosomal subunit, and Ribosomal protein L25
CCACVL1_30705, CCACVL1_26963, CCACVL1_26624, CCACVL1_23461, CCACVL1_21809, CCACVL1_19413, CCACVL1_16375, CCACVL1_10747, CCACVL1_10183, CCACVL1_09468, CCACVL1_04460 -> RHO GTPases Activate WASPs and WAVEs, and Arp2/3 complex subunit 2/4
CCACVL1_30705, CCACVL1_23461, CCACVL1_19413, CCACVL1_10183, CCACVL1_09468, CCACVL1_04460 -> Arp2/3 complex-mediated actin nucleation
CCACVL1_28498, CCACVL1_26241, CCACVL1_26243, CCACVL1_25058, CCACVL1_23112, CCACVL1_22532, CCACVL1_20850, CCACVL1_15373, CCACVL1_15371, CCACVL1_13265, CCACVL1_11366, CCACVL1_06411, CCACVL1_00338 -> Mixed, incl. Cell-matrix adhesion, and Smooth Muscle Contraction
CCACVL1_25058, CCACVL1_23112, CCACVL1_22532, CCACVL1_15371, CCACVL1_00338 -> Smooth Muscle Contraction, and Protein DA1
CCACVL1_30477, CCACVL1_28981, CCACVL1_27536, CCACVL1_27196, CCACVL1_27005, CCACVL1_26734, CCACVL1_26512, CCACVL1_25855, CCACVL1_25007, CCACVL1_24332, CCACVL1_23102, CCACVL1_21915, CCACVL1_19355, CCACVL1_18556, CCACVL1_18452, CCACVL1_17087, CCACVL1_16659, CCACVL1_15985, CCACVL1_15863, CCACVL1_15752, CCACVL1_15664, CCACVL1_15302, CCACVL1_12356, CCACVL1_11775, CCACVL1_11578, CCACVL1_10584, CCACVL1_09507, CCACVL1_09085, CCACVL1_07766, CCACVL1_04846, CCACVL1_03631 -> Mixed, incl. Small GTPase mediated signal transduction, and Formin-like family, plant
CCACVL1_30477, CCACVL1_27536, CCACVL1_27196, CCACVL1_26512, CCACVL1_25855, CCACVL1_25007, CCACVL1_18556, CCACVL1_17087, CCACVL1_16659, CCACVL1_15985, CCACVL1_15664, CCACVL1_12356, CCACVL1_11775, CCACVL1_09507, CCACVL1_03631 -> Mixed, incl. Formin-like family, plant, and Profilin conserved site
